L-tryptophan biosynthesis in Rhizobium oryziradicis

Class: Amino-acid biosynthesis. Proteins placed by automatic annotation (unreviewed entries).

Sub-pathway: L-tryptophan from chorismate
Step 1 of 5: anthranilate synthase (EC 4.1.3.27). Genes: BJF95_07155 (A0A1Q8ZQJ7)
  chorismate + L-glutamine = anthranilate + pyruvate + L-glutamate + H(+) [RHEA:21732]
Step 2 of 5: anthranilate phosphoribosyltransferase (EC 2.4.2.18). Genes: trpD (BJF95_21765, A0A1Q8ZNM7)
  N-(5-phospho-beta-D-ribosyl)anthranilate + diphosphate = 5-phospho-alpha-D-ribose 1-diphosphate + anthranilate [RHEA:11768]
Step 3 of 5: phosphoribosylanthranilate isomerase (EC 5.3.1.24). Genes: trpF (BJF95_00185, A0A1Q8ZL31)
  N-(5-phospho-beta-D-ribosyl)anthranilate = 1-(2-carboxyphenylamino)-1-deoxy-D-ribulose 5-phosphate [RHEA:21540]
Step 4 of 5: indole-3-glycerol-phosphate synthase (EC 4.1.1.48). Genes: trpC (BJF95_21760, A0A1Q8ZNN0)
  1-(2-carboxyphenylamino)-1-deoxy-D-ribulose 5-phosphate + H(+) = (1S,2R)-1-C-(indol-3-yl)glycerol 3-phosphate + CO2 + H2O [RHEA:23476]
Step 5 of 5: tryptophan synthase (EC 4.2.1.20). Genes: trpA (BJF95_00175, A0A1Q8ZL18), trpB (BJF95_00180, A0A1Q8ZL56)
  (1S,2R)-1-C-(indol-3-yl)glycerol 3-phosphate + L-serine = D-glyceraldehyde 3-phosphate + L-tryptophan + H2O [RHEA:10532]
